Organism: Ooceraea biroi. Proteins placed by automatic annotation (unreviewed entries).

Sub-pathway: AMP from IMP
Step 1 of 2: adenylosuccinate synthase (EC 6.3.4.4). Genes: X777_04434 (A0A026WH21)
  IMP + L-aspartate + GTP = N(6)-(1,2-dicarboxyethyl)-AMP + GDP + phosphate + 2 H(+) [RHEA:15753]
Step 2 of 2: adenylosuccinate lyase (EC 4.3.2.2). Genes: X777_07468 (A0A026X3L2)
  N(6)-(1,2-dicarboxyethyl)-AMP = fumarate + AMP [RHEA:16853]
  (2S)-2-[5-amino-1-(5-phospho-beta-D-ribosyl)imidazole-4-carboxamido]succinate = 5-amino-1-(5-phospho-beta-D-ribosyl)imidazole-4-carboxamide + fumarate [RHEA:23920]

Pathway: AMP biosynthesis via de novo pathway (purine metabolism) in Ooceraea biroi.
